S-adenosyl-L-methionine biosynthesis in Buttiauxella brennerae ATCC 51605

Class: Amino-acid biosynthesis. Proteins placed by automatic annotation (unreviewed entries).

Sub-pathway: S-adenosyl-L-methionine from L-methionine
Step 1 of 1: methionine adenosyltransferase (EC 2.5.1.6). Genes: metK (M975_3072, A0A1B7IKE4)
  L-methionine + ATP + H2O = S-adenosyl-L-methionine + phosphate + diphosphate [RHEA:21080]
